One subsystem of EMBL GEMs Peanut witches broom phytoplasma NTU2011, a genome-scale metabolic model of Peanut witches broom phytoplasma NTU2011: 3 reactions and 2 genes.
The model file names no subsystems; reactions are grouped by the subsystem or pathway that their identifiers have in BiGG, VMH, KEGG or MetaCyc, so a group may be only a fragment of its pathway.

reaction | equation | compartment | EC | gene rule | PMID
CMP deaminase | CMP + H+ + H2O → Ammonium + UMP | cytosol | 3.5.4.12 | - | -
CTP synthase  NH3 | ATP + Ammonium + UTP → ADP + CTP + 2 H+ + Phosphate | cytosol | 6.3.4.2 | WP_004995118.1 | -
5-Methylcytosine aminohydrolase | H+ + H2O + 5-Methylcytosine ⇌ Ammonium + Thymine | cytosol | 3.5.4.1 | WP_004995156.1 | -

Subsystem: Nucleotide Metabolism